Pantothenate/CoA biosynthesis in Candidatus Nitrotoga arctica 6680

Genome GCF_918378365.1 (Betaproteobacteria); 6 of 13 orthologous groups present.

- PanB, Ketopantoate hydroxymethyltransferase (COG0413; EC 2.1.2.11): MKZ32_RS01735 (WP_239798073.1, 263 aa)
- PanD, Aspartate 1-decarboxylase (COG0853; EC 4.1.1.11): MKZ32_RS01745 (WP_239795697.1, 126 aa)
- PanC, Pantothenate synthetase (pantoate--beta-alanine ligase, AMP-forming) (COG0414; EC 6.3.2.1): MKZ32_RS01740 (WP_239795696.1, 278 aa)
- CoaBC, Phosphopantothenoylcysteine synthetase (COG0452; EC 4.1.1.36;EC 6.3.2.5): MKZ32_RS06055 (WP_239796445.1, 399 aa)
- CoaD, Phosphopantetheine adenylyltransferase (COG0669; EC 2.7.7.3): MKZ32_RS12275 (WP_239797528.1, 158 aa)
- CoaE, Dephospho-CoA kinase (COG0237; EC 2.7.1.24): MKZ32_RS01230 (WP_239795599.1, 208 aa)
Not found in this genome: PanE (COG1893), GadA (COG0076), aPPS (COG1701), CoaA (COG1072), PanK (COG5146), PoK (COG1829), CAB4 (COG1019)
